Oxidoreductases: acting on the CH-OH group of donors (EC 1.1) in the metabolic network rhea_CLOAB of Clostridium acetobutylicum (strain ATCC 824 / DSM 792 / JCM 1419 / IAM 19013 / LMG 5710 / NBRC 13948 / NRRL B-527 / VKM B-1787 / 2291 / W)

- histidinol dehydrogenase: L-histidine + 2 NADH + 3 H(+) <=> L-histidinol + 2 NAD(+) + H2O [generic compartment 1]. Genes: CA_C0937. EC 1.1.1.23
- L-lactate dehydrogenase: NADH + H(+) + pyruvate <=> NAD(+) + (S)-lactate [generic compartment 1]. Genes: CA_C0267 or CA_C3552. EC 1.1.1.27
- 3-isopropylmalate dehydrogenase: NADH + CO2 + 4-methyl-2-oxopentanoate <=> NAD(+) + (2R,3S)-3-isopropylmalate [generic compartment 1]. Genes: CA_C3171. EC 1.1.1.85
- ketol-acid reductoisomerase (NADP(+)): (2R,3R)-2,3-dihydroxy-3-methylpentanoate + NADP(+) <=> NADPH + H(+) + (S)-2-ethyl-2-hydroxy-3-oxobutanoate [generic compartment 1]. Genes: CA_C0091. EC 1.1.1.86
- 1-deoxy-D-xylulose-5-phosphate reductoisomerase: NADP(+) + 2-C-methyl-D-erythritol 4-phosphate <=> NADPH + H(+) + 1-deoxy-D-xylulose 5-phosphate [generic compartment 1]. Genes: CA_C1795. EC 1.1.1.267
- alcohol dehydrogenase: NADH + an aldehyde <=> NAD(+) + a primary alcohol [generic compartment 1]. Genes: CA_P0162. EC 1.1.1.1
- alcohol dehydrogenase: a secondary alcohol + NAD(+) <=> NADH + a ketone [generic compartment 1]. Genes: CA_P0162. EC 1.1.1.1
- ketol-acid reductoisomerase (NADP(+)): (2S)-2-acetolactate + NADPH + H(+) <=> NADP(+) + (2R)-2,3-dihydroxy-3-methylbutanoate [generic compartment 1]. Genes: CA_C0091. EC 1.1.1.86
- 3-hydroxybutyryl-CoA dehydrogenase: acetoacetyl-CoA + NADPH + H(+) <=> (3S)-3-hydroxybutanoyl-CoA + NADP(+) [generic compartment 1]. Genes: CA_C2708. EC 1.1.1.157
- tagaturonate reductase: NADH + H(+) + keto-D-tagaturonate <=> D-altronate + NAD(+) [generic compartment 1]. Genes: CA_C0695. EC 1.1.1.58
- mannitol-1-phosphate 5-dehydrogenase: beta-D-fructose 6-phosphate + NADH + H(+) <=> D-mannitol 1-phosphate + NAD(+) [generic compartment 1]. Genes: CA_C0157. EC 1.1.1.17
- glycerol-3-phosphate dehydrogenase [NAD(P)(+)]: NADH + H(+) + dihydroxyacetone phosphate <=> NAD(+) + sn-glycerol 3-phosphate [generic compartment 1]. Genes: CA_C1712. EC 1.1.1.94
- glycerol-3-phosphate dehydrogenase [NAD(P)(+)]: NADP(+) + sn-glycerol 3-phosphate <=> NADPH + H(+) + dihydroxyacetone phosphate [generic compartment 1]. Genes: CA_C1712. EC 1.1.1.94
